Malonyl-CoA biosynthesis in Photobacterium swingsii

Class: Lipid metabolism. Proteins placed by automatic annotation (unreviewed entries).

Sub-pathway: malonyl-CoA from acetyl-CoA
Step 1 of 1: biotin carboxylase (EC 6.3.4.14). Genes: accC (C9I94_20900, A0A0J8XVZ0)
  N(6)-biotinyl-L-lysyl-[protein] + hydrogencarbonate + ATP = N(6)-carboxybiotinyl-L-lysyl-[protein] + ADP + phosphate + H(+) [RHEA:13501]
Step 1 of 1: acetyl-CoA carboxytransferase (EC 2.1.3.15). Genes: accA (C9I94_22075, A0A0J8V7T7), accD (C9I94_16825, A0A2T3P432)
  N(6)-carboxybiotinyl-L-lysyl-[protein] + acetyl-CoA = N(6)-biotinyl-L-lysyl-[protein] + malonyl-CoA [RHEA:54728]
